Organism: Amborella trichopoda
Source: MapMan bin assignment (PLAZA 5.0)

Eta (1):
ATR0763G272

Theta (2):
ATR0916G001 ATR0916G007

Kappa (1):
ATR1153G103

Lambda (1):
ATR1149G100

Subgroup 5 (1):
ATR0205G027

Zeta heterodimer (2):
ATR0706G256 ATR0753G159

MapMan bin: DNA damage response > DNA repair polymerase activities
Identifier: 14.2
Parent bin: DNA damage response
Child terms with annotated genes: DNA damage response > DNA repair polymerase activities > DNA polymerase eta (POLH) (1); DNA damage response > DNA repair polymerase activities > DNA polymerase theta (TEB) (2); DNA damage response > DNA repair polymerase activities > DNA polymerase kappa (POLK) (1); DNA damage response > DNA repair polymerase activities > DNA polymerase lambda (POLL) (1); DNA damage response > DNA repair polymerase activities > DNA polymerase (REV1) (1); DNA damage response > DNA repair polymerase activities > DNA polymerase zeta heterodimer (2)
